Glycine and Serine Metabolism in Petrotoga mobilis SJ95
Subsystem of EMBL GEMs Petrotoga mobilis SJ95, a genome-scale metabolic model of Petrotoga mobilis SJ95. It holds 5 reactions and 7 genes.
The model file names no subsystems; reactions are grouped by the subsystem or pathway that their identifiers have in BiGG, VMH, KEGG or MetaCyc, so a group may be only a fragment of its pathway.

1. Glycine hydroxymethyltransferase, reversible (GHMT2r), EC 2.1.2.1
   L-Serine + 5,6,7,8-Tetrahydrofolate ⇌ Glycine + H2O + 5,10-Methylenetetrahydrofolate  (cytosol)
   Genes: WP_012209270.1

2. Glycine C-acetyltransferase (GLYAT), EC 2.3.1.37
   Acetyl-CoA + Glycine ⇌ L-2-Amino-3-oxobutanoate + CoA  (cytosol)
   Genes: WP_012209348.1

3. Glycerate kinase (GLYCK2), EC 2.7.1.31
   ATP + (R)-Glycerate → D-Glycerate 2-phosphate + ADP + H+  (cytosol)
   Genes: WP_012208372.1

4. L-serine deaminase (SERD_L), EC 4.3.1.19
   L-Serine → Ammonium + Pyruvate  (cytosol)
   Genes: WP_012208158.1 or (WP_012209546.1 and WP_012209547.1)

5. L-threonine dehydrogenase (THRD), EC 1.1.1.103
   NAD+ + L-Threonine → L-2-Amino-3-oxobutanoate + H+ + NADH  (cytosol)
   Genes: WP_012209347.1